Organism: Saccharum spontaneum
Source: MapMan bin assignment (PLAZA 5.0)

Genes assigned to this bin (11):
Sspon.01G0033520-1A, Sspon.01G0033520-1P, Sspon.01G0033520-1T, Sspon.01G0033520-2D, Sspon.02G0023830-1A, Sspon.02G0023830-2C, Sspon.02G0023830-3D, Sspon.03G0001880-1A, Sspon.03G0001880-1P, Sspon.03G0001880-2B, Sspon.03G0001880-3D

MapMan bin: Phytohormone action > gibberellin > biosynthesis > gibberellin 20-oxidase
Identifier: 11.6.1.5
Parent bin: Phytohormone action > gibberellin > biosynthesis
